AMP biosynthesis via de novo pathway in Halomonas heilongjiangensis

Class: Purine metabolism. Proteins placed by automatic annotation (unreviewed entries).

Sub-pathway: AMP from IMP
Step 1 of 2: adenylosuccinate synthase (EC 6.3.4.4). Genes: purA (C1H66_09420, A0A2N7TNI6)
  IMP + L-aspartate + GTP = N(6)-(1,2-dicarboxyethyl)-AMP + GDP + phosphate + 2 H(+) [RHEA:15753]
Step 2 of 2: adenylosuccinate lyase (EC 4.3.2.2). Genes: C1H66_08985 (A0A2N7TP86)
  (2S)-2-[5-amino-1-(5-phospho-beta-D-ribosyl)imidazole-4-carboxamido]succinate = 5-amino-1-(5-phospho-beta-D-ribosyl)imidazole-4-carboxamide + fumarate [RHEA:23920]
  N(6)-(1,2-dicarboxyethyl)-AMP = fumarate + AMP [RHEA:16853]
